D-glycero-D-manno-heptose 7-phosphate biosynthesis in Neolewinella litorea

Class: Carbohydrate biosynthesis. Proteins placed by automatic annotation (unreviewed entries).

Sub-pathway: D-glycero-alpha-D-manno-heptose 7-phosphate and D-glycero-beta-D-manno-heptose 7-phosphate from sedoheptulose 7-phosphate
Step 1 of 1: D-sedoheptulose-7-phosphate isomerase (EC 5.3.1.28). Genes: gmhA (E4021_06940, A0A4S4NN81)
  2 D-sedoheptulose 7-phosphate = D-glycero-alpha-D-manno-heptose 7-phosphate + D-glycero-beta-D-manno-heptose 7-phosphate [RHEA:27489]
